EMBL GEMs Carnobacterium gallinarum DSM 4847 MT44: Carbohydrates and related molecules
Organism: Carnobacterium gallinarum DSM 4847 MT44
13 reactions and 9 genes.
The model file names no subsystems; reactions are grouped by the subsystem or pathway that their identifiers have in BiGG, VMH, KEGG or MetaCyc, so a group may be only a fragment of its pathway.

- L-Arabinose + H+ + Nicotinamide adenine dinucleotide phosphate - reduced <=> Nicotinamide adenine dinucleotide phosphate + L Arabinitol in the cytosol. Arabinose reductase (EC 1.1.1.2, 1.1.1.21), encoded by WP_034559018.1 or WP_034562377.1.
- H2O + Cellobiose => 2 D-Glucose in the extracellular space. Beta glucosidase  cellobiose (EC 3.2.1.21, 3.2.1.74), encoded by WP_034561882.1.
- H2O + Alpha Methyl D glucoside => D-Glucose + Methanol in the extracellular space. Beta glucosidase  methyl alpha D glucoside (EC 3.2.1.21), encoded by WP_034561882.1.
- H2O + Beta Methylglucoside => D-Glucose + Methanol in the extracellular space. Beta glucosidase (EC 3.2.1.21), encoded by WP_034561882.1.
- 2 Glyoxylate + H+ => CO2 + 2 Hydroxy 3 oxopropanoate in the cytosol. Glyoxalate carboligase (EC 4.1.1.47), no gene assigned.
- (R)-Glycerate + Nicotinamide adenine dinucleotide <=> H+ + Nicotinamide adenine dinucleotide - reduced + 2 Hydroxy 3 oxopropanoate in the cytosol. 2 hydroxy 3 oxopropionate reductase  NAD (EC 1.1.1, 1.1.1.60), encoded by WP_034558820.1.
- ATP + D Gluconate => 6-Phospho-D-gluconate + ADP + H+ in the cytosol. Gluconokinase (EC 2.7.1.12), encoded by WP_034561957.1.
- ATP + 2-Inosose => ADP + Dihydroxyacetone phosphate + 2 H+ + Malonate semialdehyde in the cytosol. Inositol catabolic reactions  lumped, no gene assigned.
- 2-Methylcitrate <=> Methylisocitrate in the cytosol. Methyl cis aconitase, no gene assigned.
- 2 H2O + Dextrin => 2 D-Glucose in the cytosol. Maltodextrin glucosidase  dextrin, encoded by WP_034560097.1.
- Beta D glucose 6 phosphate <=> Beta D Glucose 1 phosphate in the cytosol. B phosphoglucomutase (EC 5.4.2.6), encoded by WP_034563961.1.
- H2O + Salicin 6-phosphate => D-Glucose 6-phosphate + 2 Hydroxymethyl phenol in the cytosol. Salicin 6 phosphate glucohydrolase (EC 3.2.1.86), encoded by WP_034560879.1 or WP_034561479.1.
- Flavin adenine dinucleotide oxidized + D-Sorbitol <=> Flavin adenine dinucleotide reduced + L Sorbose in the cytosol. D sorbitol dehydrogenase (EC 1.1.99.21), no gene assigned.